Proline biosynthesis in Rubripirellula lacrimiformis K22.7

Genome GCF_007741535.1 (Planctomycetota); 3 of 4 orthologous groups present.

- ProB, Glutamate 5-kinase (COG0263; EC 2.7.2.11): K227x_RS28495 (WP_145176116.1, 390 aa)
  L-glutamate + ATP = L-glutamyl 5-phosphate + ADP
- ProA, Gamma-glutamyl phosphate reductase (COG0014; EC 1.2.1.41): K227x_RS12080 (WP_145169739.1, 425 aa)
  L-glutamate 5-semialdehyde + phosphate + NADP(+) = L-glutamyl 5-phosphate + NADPH + H(+)
- ProC, Pyrroline-5-carboxylate reductase (COG0345; EC 1.5.1.2): K227x_RS09180 (WP_246146688.1, 269 aa)
  (1) L-proline + NAD(+) = (S)-1-pyrroline-5-carboxylate + NADH + 2 H(+). (2) L-proline + NADP(+) = (S)-1-pyrroline-5-carboxylate + NADPH + 2 H(+)
Not found in this genome: OCDMu (COG2423)
